A KEGG organism pathway
Organism: Luteimonas yindakuii (Prokaryotes > Bacteria > other Gammaproteobacteria > Luteimonas)
Derived from the reference map by orthology, which does not show that the pathway is active here.

Reaction sequence 1 (genes listed for only part of it):
Step 1: Acetyl-CoA <=> Acetoacetyl-CoA. 2 Acetyl-CoA <=> CoA + Acetoacetyl-CoA (R00238, EC 2.3.1.9). Catalysed by acetyl-CoA C-acetyltransferase: E5843_01045, E5843_06630.
Step 2: Acetoacetyl-CoA + Acetyl-CoA => (S)-3-Hydroxy-3-methylglutaryl-CoA. Reaction R01978. No gene is listed for this step.
Step 3: (S)-3-Hydroxy-3-methylglutaryl-CoA => Acetoacetate + Acetyl-CoA. (S)-3-Hydroxy-3-methylglutaryl-CoA <=> Acetyl-CoA + Acetoacetate (R01360, EC 4.1.3.4). Catalysed by hydroxymethylglutaryl-CoA lyase: E5843_06590.
Step 4: Acetoacetate <=> (R)-3-Hydroxybutanoate. (R)-3-Hydroxybutanoate + NAD+ <=> Acetoacetate + NADH + H+ (R01361, EC 1.1.1.30). Catalysed by 3-hydroxybutyrate dehydrogenase: E5843_05075.
Step 5: From the product of step 3: Acetoacetate => Acetone. Reaction R01366. No gene is listed for this step.

Further reactions:
  Acetoacetate <=> Acetoacetyl-CoA. Succinyl-CoA + Acetoacetate <=> Succinate + Acetoacetyl-CoA (R00410, EC 2.8.3.5). Catalysed by 3-oxoacid CoA-transferase subunit A: E5843_03615; 3-oxoacid CoA-transferase subunit B: E5843_03620.
  Succinate <=> Fumarate. Quinone + Succinate <=> Hydroquinone + Fumarate (R02164, EC 1.3.5.1). Catalysed by succinate dehydrogenase flavoprotein subunit: E5843_10175; succinate dehydrogenase iron-sulfur subunit: E5843_10170; succinate dehydrogenase cytochrome b subunit: sdhC (E5843_10185); succinate dehydrogenase membrane anchor subunit: sdhD (E5843_10180).
  Pyruvate => (S)-2-Acetolactate. (S)-2-Acetolactate + CO2 <=> 2 Pyruvate (R00226, EC 2.2.1.6). Catalysed by acetolactate synthase I/II/III large subunit: E5843_08830.
  Crotonoyl-CoA => Butanoyl-CoA. Butanoyl-CoA + NAD+ <=> Crotonoyl-CoA + NADH + H+ (R01171, EC 1.3.1.44). Catalysed by enoyl-[acyl-carrier protein] reductase / trans-2-enoyl-CoA reductase (NAD+): E5843_06245.
  Crotonoyl-CoA <=> (S)-3-Hydroxybutanoyl-CoA. (S)-3-Hydroxybutanoyl-CoA <=> Crotonoyl-CoA + H2O (R03026, EC 4.2.1.150, 4.2.1.17). Catalysed by short-chain-enoyl-CoA hydratase: E5843_09995; 3-hydroxyacyl-CoA dehydrogenase / enoyl-CoA hydratase / 3-hydroxybutyryl-CoA epimerase: E5843_10365.
  (S)-3-Hydroxybutanoyl-CoA <=> Acetoacetyl-CoA. (S)-3-Hydroxybutanoyl-CoA + NAD+ <=> Acetoacetyl-CoA + NADH + H+ (R01975, EC 1.1.1.35). Catalysed by 3-hydroxyacyl-CoA dehydrogenase / enoyl-CoA hydratase / 3-hydroxybutyryl-CoA epimerase: E5843_10365; 3-hydroxyacyl-CoA dehydrogenase: E5843_07430.
  (S)-3-Hydroxybutanoyl-CoA <=> (R)-3-Hydroxybutanoyl-CoA (R03276, EC 5.1.2.3). Catalysed by 3-hydroxyacyl-CoA dehydrogenase / enoyl-CoA hydratase / 3-hydroxybutyryl-CoA epimerase: E5843_10365.
  (R)-3-Hydroxybutanoyl-CoA <=> Acetoacetyl-CoA. (R)-3-Hydroxybutanoyl-CoA + NADP+ <=> Acetoacetyl-CoA + NADPH + H+ (R01977, EC 1.1.1.36). Catalysed by acetoacetyl-CoA reductase: E5843_08725, phbB (E5843_08735).
  (R)-3-Hydroxybutanoyl-CoA <=> Poly-beta-hydroxybutyrate. n (R)-3-Hydroxybutanoyl-CoA <=> Poly-beta-hydroxybutyrate + n CoA (R04254, EC 2.3.1.304). Catalysed by poly[(R)-3-hydroxyalkanoate] polymerase subunit PhaC: E5843_09210; poly[(R)-3-hydroxyalkanoate] polymerase subunit PhaE: phaE (E5843_09215).
  Poly-beta-hydroxybutyrate <=> (R)-3-((R)-3-Hydroxybutanoyloxy)butanoate. Poly-beta-hydroxybutyrate + H2O <=> Poly[(R)-3-hydroxybutanoate]x + (R)-3-((R)-3-Hydroxybutanoyloxy)butanoate (R05118, EC 3.1.1.75). Catalysed by poly(3-hydroxybutyrate) depolymerase: phaZ (E5843_05055).
  (R)-3-((R)-3-Hydroxybutanoyloxy)butanoate <=> (R)-3-Hydroxybutanoate. (R)-3-((R)-3-Hydroxybutanoyloxy)butanoate + H2O <=> 2 (R)-3-Hydroxybutanoate (R00048, EC 3.1.1.22). Catalysed by hydroxybutyrate-dimer hydrolase: E5843_14540.
  Succinyl-CoA <=> Succinate. Succinyl-CoA + Acetate <=> Acetyl-CoA + Succinate (R10343, EC 2.8.3.18). Catalysed by succinyl-CoA:acetate CoA-transferase: E5843_00175.

The pathway described above: Butanoate metabolism - Luteimonas yindakuii
KEGG pathway lus00650
Class: Metabolism > Carbohydrate metabolism
